A KEGG organism pathway
Organism: Lathyrus oleraceus (garden pea) (Eukaryotes > Plants > Eudicots > Pea family)
The steps and any description are KEGG's general ones. This genome's genes are matched to them by orthology.

Genes:
- 127117593: serine acetyltransferase 1, chloroplastic-like [K00640; EC 2.3.1.30]
- 127120035: serine acetyltransferase 2-like [K00640; EC 2.3.1.30]
- 127121056: serine acetyltransferase 1, chloroplastic-like [K00640; EC 2.3.1.30]
- 127076039: serine acetyltransferase 5 [K00640; EC 2.3.1.30]
- 127105413: serine acetyltransferase 1, chloroplastic-like [K00640; EC 2.3.1.30]
- 127084756: serine acetyltransferase 1, chloroplastic-like [K00640; EC 2.3.1.30]

Name of this pathway: Exopolysaccharide biosynthesis - Lathyrus oleraceus (garden pea)
KEGG pathway psat00543
Class: Metabolism > Glycan biosynthesis and metabolism
